A KEGG organism pathway
Organism: Microplitis demolitor (Eukaryotes > Animals > Insects > Hymenoptera)
Projected from a reference pathway through KEGG orthologs, so not all of it need apply to this organism.

Reactions
* 4,4-Dimethyl-5alpha-cholesta-8,14,24-trien-3beta-ol => 14-Demethyllanosterol. 14-Demethyllanosterol + NADP+ <=> 4,4-Dimethyl-5alpha-cholesta-8,14,24-trien-3beta-ol + NADPH + H+ (R05639, EC 1.3.1.70). Catalysed by Delta14-sterol reductase (lamin-B receptor): LBR (103577613).
* Cholesterol <=> Cholesterol ester. Acyl-CoA + Cholesterol <=> CoA + Cholesterol ester (R01461, EC 2.3.1.26). Catalysed by sterol O-acyltransferase: 103570127.
* Cholesterol ester => Cholesterol. Cholesterol ester + H2O <=> Cholesterol + Fatty acid (R01462, EC 3.1.1.13). Catalysed by lysosomal acid lipase/cholesteryl ester hydrolase: 103571606, 103571714, 103571863.

The pathway described above: Steroid biosynthesis - Microplitis demolitor
KEGG pathway mdl00100
Class: Metabolism > Lipid metabolism
